Organism: Listeria monocytogenes 10403S
Source: 10403s_RastCyc 1.0.2.1
This pathway was predicted computationally in this organism.

Reaction steps:
1. a phosphatidylcholine + H2O => phosphocholine + a 1,2-diacyl-sn-glycerol + H+ (EC 3.1.4.3)
   enzyme: Broad-substrate range phospholipase C (EC 3.1.4.3), encoded by plcB (LMRG_02627)
2. a phosphatidylcholine + H2O => a 2-acyl 1-lyso-phosphatidylcholine + a fatty acid + H+ (EC 3.1.1.32)
   no enzyme is linked to this step in the database
3. a phosphatidylcholine + H2O => a 1-acyl 2-lyso-phosphatidylcholine + a fatty acid + H+ (EC 3.1.1.4)
   no enzyme is linked to this step in the database
4. a phosphatidylcholine + H2O => a 1,2-diacyl-sn-glycerol 3-phosphate + choline + H+ (EC 3.1.4.4)
   no enzyme is linked to this step in the database
5. a 1-phosphatidyl-1D-myo-inositol 4,5-bisphosphate + H2O => a 1,2-diacyl-sn-glycerol + D-myo-inositol (1,4,5)-trisphosphate + H+ (EC 3.1.4.11)
   no enzyme is linked to this step in the database

Genes (1): plcB

This is the pathway phospholipases

Identifier: LIPASYN-PWY
Synonyms: phospholipase pathway
Pathway class: Metabolic Clusters; Fatty Acid and Lipids Degradation
Evidence: computational
